A KEGG organism pathway
Organism: Mycoplasmopsis gallopavonis (Prokaryotes > Bacteria > Mycoplasmatota > Mycoplasmopsis)
Derived from the reference map by orthology, which does not show that the pathway is active here.

Interactions and regulation (reference wiring, genes placed by orthology)
Key: -> activation, -| inhibition, => induced expression, =| repressed expression, --- binding, -+- dissociation, ..> indirect effect, -/- lost interaction, ... state change.
ptsI -> MCYN0501 (phosphorylation)
MCYN0501 -> MCYN0738/MCYN0757; treB; the complex of ulaA + ulaC + ulaB; glcB (phosphorylation)
MCYN0738/MCYN0757 is linked to D-Glucose 6-phosphate (relation type not given)
glcB is linked to D-Glucose 6-phosphate (relation type not given)
MCYN0738/MCYN0757 is linked to Maltose 6'-phosphate/D-Glucose 6-phosphate (relation type not given)
treB is linked to Sucrose 6-phosphate (relation type not given)
MCYN0738/MCYN0757 is linked to Arbutin 6-phosphate/Salicin 6-phosphate/6-Phospho-beta-D-glucosyl-(1,4)-D-glucose (relation type not given)
MCYN0738/MCYN0757 is linked to N-Acetylmuramic acid 6-phosphate (relation type not given)
MCYN0738/MCYN0757 is linked to alpha,alpha'-Trehalose 6-phosphate (relation type not given)
The complex of ulaA + ulaC + ulaB is linked to L-Ascorbate 6-phosphate (relation type not given)
D-Glucose is linked to MCYN0738/MCYN0757 (relation type not given)
Maltose/D-Glucose is linked to MCYN0738/MCYN0757 (relation type not given)
D-Glucose/D-Glucoside is linked to glcB (relation type not given)
Sucrose is linked to treB (relation type not given)
Arbutin/Salicin/Cellobiose is linked to MCYN0738/MCYN0757 (relation type not given)
alpha,alpha-Trehalose is linked to MCYN0738/MCYN0757 (relation type not given)
N-Acetylmuramate is linked to MCYN0738/MCYN0757 (relation type not given)
Ascorbate is linked to the complex of ulaA + ulaC + ulaB (relation type not given)

Genes
MCYN0738 (NCTC10186_00302): PTS system, glucose-specific IIABC component [K02777; EC 2.7.1.-]
MCYN0757 (NCTC10186_00317): Phosphotransferase system, EIIB [K02777; EC 2.7.1.-]
MCYN0501 (NCTC10186_00506): Phosphocarrier, HPr family [K02784]
treB (NCTC10186_00803): phosphotransferase permease, EIIB domain-containing protein [K02810; EC 2.7.1.211]
ulaC (NCTC10186_00566): ascorbate-specific PTS system enzyme II Ccomponent [K02821; EC 2.7.1.194]
ulaB (NCTC10186_00567): protein-N(pi)-phosphohistidine--sugar phosphotransferase [K02822; EC 2.7.1.194]
ulaA (NCTC10186_00568): Ascorbate-specific PTS system EIIC component [K03475]
ptsI (NCTC10186_00783): Phosphoenolpyruvate-protein phosphotransferase [K08483; EC 2.7.3.9]
glcB (NCTC10186_00237): PTS system, glucose/glucosamine/beta-glucoside-specific, IICBA component [K20118; EC 2.7.1.199]

The pathway described above: Phosphotransferase system (PTS) - Mycoplasmopsis gallopavonis
KEGG pathway mgal02060
Class: Environmental Information Processing > Membrane transport

The phosphoenolpyruvate (PEP)-dependent phosphotransferase system (PTS) is a major mechanism used by bacteria for uptake of carbohydrates, particularly hexoses, hexitols, and disaccharides, where the source of energy is from PEP. The PTS consists of two general components, enzyme I (EI) and histidine phosphocarrier protein (HPr), and of membrane-bound sugar specific permeases (enzymes II). Each enzyme II (EII) complex consists of one or two hydrophobic integral membrane domains (domains C and D) and two hydrophilic domains (domains A and B). EII complexes may exist as distinct proteins or as a single multidomain protein. The PTS catalyzes the uptake of carbohydrates and their conversion into their respective phosphoesters during transport. There are four successive phosphoryl transfers in the PTS. Initial autophosphorylation of EI, using PEP as a substrate, is followed by transfer of the phosphoryl group from EI to HPr. EIIA catalyzes the self-phosphoryl transfer from HPr after which the phosphoryl group is transferred to histidine or cysteine residues of EIIB. The sugar is transported through the membrane-bound EIIC and is phosphorylated by the appropriate sugar-specific EIIB.
